One subsystem of AGORA2 Eremococcus coleocola ACS 139 V Col8, a genome-scale metabolic model of Eremococcus coleocola ACS 139 V Col8, version 2.01: 4 reactions and 8 genes.

reaction | equation | compartment | EC | gene rule | PMID
butyrate---acetoacetate CoA-transferase | Acetoacetate + Butanoyl-CoA <-> Acetoacetyl-CoA + Butyrate | cytosol | 2.8.3.9 | HMPREF9257_RS07280 or (HMPREF9257_RS07275 or HMPREF9257_RS08230) | -
acetoacetyl-CoA reductase reversible | Acetoacetyl-CoA + H+ + NADPH -> (S)-3-hydroxybutanoyl-CoA(4-) + NADP+ | cytosol | - | HMPREF9257_RS07125 or HMPREF9257_RS07160 or HMPREF9257_RS08220 | -
Butyrate kinase, reversible | ATP + Butyrate <-> ADP + Butanoyl phosphate | cytosol | 2.7.2.7 | HMPREF9257_RS01990 | -
Phosphate butyryltransferase (EC 2.3.1.19) | Butanoyl-CoA + phosphate <-> Butanoyl phosphate + CoA | cytosol | 2.3.1.19 | HMPREF9257_RS01995 | -

Genes: HMPREF9257_RS07280, HMPREF9257_RS07275, HMPREF9257_RS08230, HMPREF9257_RS01990, HMPREF9257_RS01995, HMPREF9257_RS07125, HMPREF9257_RS07160, HMPREF9257_RS08220

Subsystem: Butanoate metabolism